Acarbose and validamycin biosynthesis - Shewanella baltica OS195
KEGG pathway sbn00525
Organism: Shewanella baltica OS195 (Prokaryotes > Bacteria > other Gammaproteobacteria > Shewanella)
Genes are placed on KEGG's reference pathway by orthology. The organism may not use every step.
Class: Metabolism > Biosynthesis of other secondary metabolites

Reactions
D-Glucose 1-phosphate => dTDP-glucose. dTTP + D-Glucose 1-phosphate <=> Diphosphate + dTDP-glucose (R02328, EC 2.7.7.24). Catalysed by glucose-1-phosphate thymidylyltransferase: Sbal195_3012, Sbal195_3029.
dTDP-glucose => dTDP-4-oxo-6-deoxy-D-glucose. dTDP-glucose <=> dTDP-4-oxo-6-deoxy-D-glucose + H2O (R06513, EC 4.2.1.46). Catalysed by dTDP-glucose 4,6-dehydratase: Sbal195_3017, Sbal195_3030.

Compounds on the reference map, across all species
D-Glucose 1-phosphate; dTDP-glucose; dTDP-4-amino-4,6-dideoxy-D-glucose; Acarbose; dTDP-4-oxo-6-deoxy-D-glucose; Validamycin A; 2-epi-5-epi-Valiolone; 2-epi-5-epi-Valiolone 7-phosphate; 5-epi-Valiolone 7-phosphate; 5-epi-Valiolone; 2-Keto-5-epi-valiolone; Valienone; Valienone 7-phosphate; Salbostatin; Cetoniacytone A; Validoxylamine A; alpha-D-Sedoheptulopyranose 7-phosphate; Acarbose 7IV-phosphate; 5-epi-Valiolol 7-phosphate; 1-epi-Valienol 7-phosphate; 1,7-Diphospho-1-epi-valienol; NDP-1-epi-valienol 7-phosphate; dTDP-acarviose-7-phosphate; 1-epi-Valienol 1-phosphate; NDP-1-epi-valienol; Salbostatin 6'-phosphate; Validamine 7-phosphate; Validone 7-phosphate; Validoxylamine A 7'-phosphate; 2-Amino-5-epi-valiolone; 2-Aminovalienone; Cetoniacytone B; Validamycin B; Valienol 1-phosphate; GDP-valienol; Valienol 7-phosphate

Related pathways
Pentose phosphate pathway; Amino sugar and nucleotide sugar metabolism
